Organism: Natrinema altunense JCM 12890. Proteins placed by automatic annotation (unreviewed entries).

Sub-pathway: GMP from XMP (L-Gln route)
Step 1 of 1: GMP synthase (glutamine-hydrolyzing) (EC 6.3.5.2). Genes: guaAB (C485_18284, L9Z9P9), guaAA (C485_04010, L9ZT45)
  XMP + L-glutamine + ATP + H2O = GMP + L-glutamate + AMP + diphosphate + 2 H(+) [RHEA:11680]

Pathway: GMP biosynthesis (purine metabolism) in Natrinema altunense JCM 12890.
